Protein modification > S-nitrosylation > protein-S-nitrosothiol reductase (TRX5)
Actinidia chinensis, MapMan bin assignment (PLAZA 5.0)

Identifier: 18.7.2
Parent bin: Protein modification > S-nitrosylation

Genes assigned to this bin (3):
- Actinidia19228
- Actinidia29804
- Actinidia22507
